DNA damage response > base excision repair (BER) > DNA repair protein (XRCC1)
Solanum lycopersicum, MapMan bin assignment (PLAZA 5.0)

Identifier: 14.5.7
Parent bin: DNA damage response > base excision repair (BER)

Genes assigned to this bin (1):
- LOC101246064 (DNA-repair protein XRCC1)
